Succinyl-CoA degradation in Fusarium mangiferae

Class: Ketone metabolism. Proteins placed by automatic annotation (unreviewed entries).

Sub-pathway: acetoacetyl-CoA from succinyl-CoA
Step 1 of 1: 3-oxoacid CoA-transferase (EC 2.8.3.5). Genes: FMAN_06014 (A0A1L7SW82), FMAN_06987 (A0A1L7T9G2), FMAN_11693 (A0A1L7TG62), FMAN_11149 (A0A1L7TNJ0)
  a 3-oxo acid + succinyl-CoA = a 3-oxoacyl-CoA + succinate [RHEA:24564]
